Organism: Vanrija humicola. Proteins placed by automatic annotation (unreviewed entries).

Other members. Genes: VHUM_04022 (A0A7D8YW39)

Pathway: FMN biosynthesis (cofactor biosynthesis) in Vanrija humicola.
